One subsystem of KBase model GCF_000007305.1, a genome-scale metabolic model of Pyrococcus furiosus DSM 3638: 21 reactions and 24 genes.
The model file names no subsystems; reactions are grouped by the subsystem or pathway that their identifiers have in BiGG, VMH, KEGG or MetaCyc, so a group may be only a fragment of its pathway.

1. ATP:L-aspartate 4-phosphotransferase, EC 2.7.2.4
   ATP + L-Aspartate <=> ADP + 4-Phospho-L-aspartate  (cytosol)
   Genes: PF_RS05290 and PF_RS05295
   KEGG R00480

2. L-Aspartate-4-semialdehyde:NADP+ oxidoreductase (phosphorylating), EC 1.2.1.11
   NADPH + H+ + 4-Phospho-L-aspartate => NADP + Phosphate + L-Aspartate4-semialdehyde  (cytosol)
   Genes: asd [PF_RS05310]
   KEGG R02291

3. L-Homoserine:NAD+ oxidoreductase, EC 1.1.1.3
   NAD + L-Homoserine <=> NADH + H+ + L-Aspartate4-semialdehyde  (cytosol)
   Genes: PF_RS05535
   KEGG R01773

4. L-Homoserine:NADP+ oxidoreductase, EC 1.1.1.3
   NADP + L-Homoserine <=> NADPH + H+ + L-Aspartate4-semialdehyde  (cytosol)
   Genes: PF_RS05535
   KEGG R01775

5. ATP:(R)-glycerate 3-phosphotransferase, EC 2.7.1.31
   ATP + Glycerate <=> ADP + H+ + 3-Phosphoglycerate  (cytosol)
   Genes: PF_RS00125
   KEGG R01514

6. 3-Phospho-D-glycerate:NAD+ 2-oxidoreductase, EC 1.1.1.95
   NAD + 3-Phosphoglycerate <=> NADH + H+ + 3-Phosphonooxypyruvate  (cytosol)
   Genes: PF_RS06995
   KEGG R01513

7. Sarcosine:oxygen oxidoreductase (demethylating), EC 1.5.3.1
   H2O + O2 + Sarcosine => H2O2 + Glycine + Formaldehyde  (cytosol)
   Genes: PF_RS10140 and PF_RS09070 and PF_RS09085
   KEGG R00610

8. 5,10-Methylenetetrahydrofolate:glycine hydroxymethyltransferase, EC 2.1.2.1
   H2O + Glycine + 5-10-Methylenetetrahydrofolate <=> L-Serine + Tetrahydrofolate  (cytosol)
   Genes: glyA [PF_RS08985]
   KEGG R00945

9. L-serine hydro-lyase [adding 1-C-(indol-3-yl)glycerol 3-phosphate; L-tryptophan and glyceraldehyde-3-phosphate-forming], EC 4.2.1.20
   L-Serine + Indoleglycerol phosphate => H2O + L-Tryptophan + Glyceraldehyde3-phosphate  (cytosol)
   Genes: trpB [PF_RS08615] and trpA [PF_RS08610]
   KEGG R02722

10. L-Serine:pyruvate aminotransferase, EC 2.6.1.51
   Pyruvate + L-Serine => L-Alanine + Hydroxypyruvate  (cytosol)
   KEGG R00585

11. D-Glycerate:NADP+ 2-oxidoreductase, EC 1.1.1.79, 1.1.1.81
   NADP + Glycerate <=> NADPH + H+ + Hydroxypyruvate  (cytosol)
   Genes: gyaR [PF_RS01620]
   KEGG R01392

12. D-Glycerate:NAD+ 2-oxidoreductase, EC 1.1.1.26, 1.1.1.29, 1.1.1.81
   NAD + Glycerate <=> NADH + H+ + Hydroxypyruvate  (cytosol)
   Genes: gyaR [PF_RS01620]
   KEGG R01388

13. S-aminomethyldihydrolipoylprotein:(6S)-tetrahydrofolate aminomethyltransferase (ammonia-forming), EC 2.1.2.10
   Tetrahydrofolate + S-Aminomethyldihydrolipoylprotein => NH3 + 5-10-Methylenetetrahydrofolate + Dihydrolipolprotein  (cytosol)
   Genes: gcvH [PF_RS07485] and gcvT [PF_RS06705]
   KEGG R04125

14. dihydrolipoylprotein:NAD+ oxidoreductase, EC 1.8.1.4
   NAD + Dihydrolipolprotein <=> NADH + H+ + Lipoylprotein  (cytosol)
   Genes: gcvH [PF_RS07485] or (gcvH [PF_RS07485] and gcvPA [PF_RS10105] and gcvPB [PF_RS10110])
   KEGG R03815

15. glycine:lipoylprotein oxidoreductase (decarboxylating and acceptor-aminomethylating), EC 1.4.4.2
   Glycine + H+ + Lipoylprotein => CO2 + S-Aminomethyldihydrolipoylprotein  (cytosol)
   Genes: gcvPB [PF_RS10110] or gcvPA [PF_RS10105]
   KEGG R03425

16. Acetyl-CoA:glycine C-acetyltransferase, EC 2.3.1.29
   Acetyl-CoA + Glycine <=> CoA + L-2-Amino-acetoacetate  (cytosol)
   Genes: PF_RS01340
   KEGG R00371

17. L-Threonine:NAD+ oxidoreductase, EC 1.1.1.103
   NAD + L-Threonine <=> NADH + H+ + L-2-Amino-acetoacetate  (cytosol)
   Genes: tdh [PF_RS04985]
   KEGG R01465

18. Succinyl-CoA:glycine C-succinyl-transferase(decarboxylating), EC 2.3.1.37
   Glycine + H+ + Succinyl-CoA => CoA + CO2 + 5-Aminolevulinate  (cytosol)
   KEGG R00830

19. ATP:L-homoserine O-phosphotransferase, EC 2.7.1.39
   ATP + L-Homoserine <=> ADP + H+ + O-Phospho-L-homoserine  (cytosol)
   Genes: PF_RS05300
   KEGG R01771

20. O-phospho-L-homoserine phosphate-lyase (adding water;L-threonine-forming), EC 4.2.3.1, 4.2.99.2
   H2O + O-Phospho-L-homoserine => Phosphate + L-Threonine  (cytosol)
   Genes: thrC [PF_RS07055] and thrC [PF_RS05305] and thrC [PF_RS05925] and PF_RS08260 and PF_RS00160
   KEGG R01466

21. O-phospho-L-serine phosphohydrolase, EC 3.1.3.3
   H2O + phosphoserine => Phosphate + L-Serine  (cytosol)
   Genes: PF_RS09705
   KEGG R00582

Genes: gcvH, gcvPA, gcvPB, PF_RS05290, PF_RS05295, PF_RS00125, glyA, PF_RS10140, PF_RS09070, PF_RS09085, PF_RS05535, asd, gyaR, PF_RS05300, PF_RS09705, thrC, PF_RS08260, PF_RS00160, PF_RS06995, gcvT, tdh, trpB, trpA, PF_RS01340

Subsystem: Glycine, serine and threonine metabolism